# Biofilm formation - Pseudomonas aeruginosa - Pseudomonas alvandae SWRI17
KEGG pathway palv02025
Organism: Pseudomonas alvandae SWRI17 (Prokaryotes > Bacteria > other Gammaproteobacteria > Pseudomonas)
Genes are placed on KEGG's reference pathway by orthology. The organism may not use every step.
Class: Cellular Processes > Cellular community - prokaryotes

Surface colonization and subsequent biofilm formation and development provide numerous advantages to microorganisms. The main key actors relevant in the regulation of biofilm formation by Pseudomonas aeruginosa include cAMP/Vfr signaling, quorum sensing (QS) systems, Gac/Rsm pathway, and c-di-GMP signaling. cAMP/Vfr signaling regulates the transcription of hundreds of genes encoding diverse virulence factors, including the type 2 secretion system and type 3 secretion system and their associated toxins, type IV pili, and flagella. It is demonstrated that the accumulation of cAMP inhibits the attachment phase of biofilm formation. The QS systems are arranged hierarchically with the las system positively regulating both the rhl and PQS systems. These three QS systems are involved in the regulation of virulence factor production, biofilm maturation, and motility phenotypes. GacS/GacA two-component system is promoting the expression of two small regulatory RNAs, RsmY and RsmZ, which sequester the translational repressor RsmA. Titration of RsmA induces the production of sessile and biofilm determinants, whereas free RsmA leads to a planktonic and more virulent lifestyle. c-di-GMP is a ubiquitous bacterial second messenger. Synthesis and degradation of c-di-GMP is facilitated by diguanylate cyclases (DGC) and phosphodiesterases (PDE). High intracellular levels of c-di-GMP evoke the processes leading to the production of biofilm matrix, while a decrease in its level causes an increase in cell motility and transition into the planktonic forms of growth.

Interactions and regulation (reference wiring, genes placed by orthology):
- The complex of KSS97_27245 [chpC] + KSS97_27260 [pilI] + KSS97_27255 [pilJ] + KSS97_27250 [chpA] activates pilH and KSS97_27270 [pilG] by phosphorylation.
- crp/KSS97_01890 [crp]/KSS97_21640 [crp] represses expression of KSS97_21145 [flrA].
- KSS97_20335 [sagS] activates KSS97_21090 [hptB] by phosphorylation.
- KSS97_21090 [hptB] activates KSS97_21095 [hsbR] by phosphorylation.
- KSS97_21095 [hsbR] inhibits KSS97_21100 [hsbA] by phosphorylation.
- KSS97_21100 [hsbA] inhibits flgM.
- flgM inhibits KSS97_21025 [fliA].
- KSS97_08700 [two-component system, sensor histidine kinase] activates KSS97_21090 [hptB] by phosphorylation.
- KSS97_15370 [two-component system, sensor histidine kinase] activates KSS97_21090 [hptB] by phosphorylation.
- KSS97_25290 [ladS]/KSS97_23960 [ladS] activates KSS97_07970 [barA].
- KSS97_07970 [barA] activates uvrY/KSS97_15330 [uvrY] by phosphorylation.
- csrA represses expression of tagF group (tagF, tssM, tssK, tagH, tssA, tssB, tssC, tssG, tssH, KSS97_00260 [ppkA], KSS97_00265 [stp1], KSS97_01565 [stp1], KSS97_12225 [impL], KSS97_13730 [impL], KSS97_19475 [hcp], KSS97_00315 [hcp], KSS97_12195 [hcp], KSS97_13685 [hcp], KSS97_17575 [hcp]) and KSS97_06240 [algA].
- csrA indirectly inhibits KSS97_06830 [sadC].
- The complex of KSS97_23540 [wspA] + KSS97_23535 [wspB]/KSS97_23525 [wspD] + KSS97_23520 [wspE] activates KSS97_23510 [wspR] and KSS97_23515 [wspF] by phosphorylation.
- KSS97_23515 [wspF] inhibits KSS97_23540 [wspA].
- KSS97_04270 [retS] inhibits KSS97_07970 [barA].
- 3',5'-Cyclic diGMP activates KSS97_06285 [alg44].
- 3',5'-Cyclic diGMP inhibits KSS97_21145 [flrA].
- 3',5'-Cyclic diGMP is linked to KSS97_03745 [fimW] (relation type not given).
- KSS97_21145 [flrA] represses expression of KSS97_06240 [algA].

Genes:
- KSS97_27255: type IV pili methyl-accepting chemotaxis transducer N-terminal domain-containing protein [K02660]
- KSS97_27260: chemotaxis protein CheW [K02659]
- KSS97_27250: Hpt domain-containing protein [K06596]
- KSS97_27245: chemotaxis protein CheW [K06598]
- pilH (KSS97_27265): twitching motility response regulator PilH [K02658]
- KSS97_27270: response regulator [K02657]
- cpdA (KSS97_03695): 3',5'-cyclic-AMP phosphodiesterase [K03651; EC 3.1.4.53]
- crp (KSS97_26315): cAMP-activated global transcriptional regulator CRP [K10914]
- KSS97_01890: Crp/Fnr family transcriptional regulator [K10914]
- KSS97_21640: cyclic nucleotide-binding domain-containing protein [K10914]
- KSS97_21145: sigma-54 dependent transcriptional regulator [K10941]
- KSS97_17860: GNAT family N-acetyltransferase [K13061; EC 2.3.1.184]
- trpE (KSS97_26340): anthranilate synthase component I [K01657; EC 4.1.3.27]
- KSS97_26335: aminodeoxychorismate/anthranilate synthase component II [K01658; EC 4.1.3.27]
- KSS97_07970: response regulator [K07678; EC 2.7.13.3]
- KSS97_25290: response regulator [K20971]
- KSS97_23960: response regulator [K20971]
- KSS97_04270: response regulator [K20972]
- uvrY (KSS97_18425): UvrY/SirA/GacA family response regulator transcription factor [K07689]
- KSS97_15330: response regulator transcription factor [K07689]
- csrA (KSS97_19375): carbon storage regulator CsrA [K03563]
- csrA (KSS97_20885): carbon storage regulator CsrA [K03563]
- csrA (KSS97_07750): carbon storage regulator CsrA [K03563]
- KSS97_20335: response regulator [K20973; EC 2.7.13.3]
- KSS97_08700: response regulator [K20974; EC 2.7.13.3]
- KSS97_15370: PAS-domain containing protein [K20975; EC 2.7.13.3]
- KSS97_21090: Hpt domain-containing protein [K20976]
- KSS97_21095: SpoIIE family protein phosphatase [K20977]
- KSS97_21100: STAS domain-containing protein [K20978]
- flgM (KSS97_07820): flagellar biosynthesis anti-sigma factor FlgM [K02398]
- KSS97_21025: RNA polymerase sigma factor FliA [K02405]
- KSS97_00260: protein kinase [K11912; EC 2.7.11.1]
- KSS97_00265: protein phosphatase 2C domain-containing protein [K11915; EC 3.1.3.16]
- KSS97_01565: serine/threonine-protein phosphatase [K11915; EC 3.1.3.16]
- tagF (KSS97_00270): type VI secretion system-associated protein TagF [K11890]
- tssM (KSS97_00275): type VI secretion system membrane subunit TssM [K11891]
- tssM (KSS97_01560): type VI secretion system membrane subunit TssM [K11891]
- KSS97_12225: type VI secretion system protein ImpL [K11891]
- KSS97_13730: type VI secretion protein VasK [K11891]
- tssM (KSS97_17520): type VI secretion system membrane subunit TssM [K11891]
- tssK (KSS97_00285): type VI secretion system baseplate subunit TssK [K11893]
- tssK (KSS97_01550): type VI secretion system baseplate subunit TssK [K11893]
- tssK (KSS97_12215): type VI secretion system baseplate subunit TssK [K11893]
- tssK (KSS97_13670): type VI secretion system baseplate subunit TssK [K11893]
- tssK (KSS97_17565): type VI secretion system baseplate subunit TssK [K11893]
- tagH (KSS97_00295): type VI secretion system-associated FHA domain protein TagH [K11913]
- tssA (KSS97_00300): type VI secretion system protein TssA [K11902]
- tssA (KSS97_12230): type VI secretion system protein TssA [K11902]
- tssB (KSS97_00305): type VI secretion system contractile sheath small subunit [K11901]
- tssB (KSS97_01500): type VI secretion system contractile sheath small subunit [K11901]
- tssB (KSS97_12205): type VI secretion system contractile sheath small subunit [K11901]
- tssB (KSS97_13660): type VI secretion system contractile sheath small subunit [K11901]
- tssB (KSS97_17535): type VI secretion system contractile sheath small subunit [K11901]
- tssC (KSS97_00310): type VI secretion system contractile sheath large subunit [K11900]
- tssC (KSS97_01505): type VI secretion system contractile sheath large subunit [K11900]
- tssC (KSS97_12200): type VI secretion system contractile sheath large subunit [K11900]
- tssC (KSS97_13665): type VI secretion system contractile sheath large subunit [K11900]
- tssC (KSS97_17540): type VI secretion system contractile sheath large subunit [K11900]
- KSS97_19475: Hcp family type VI secretion system effector [K11903]
- KSS97_00315: type VI secretion system tube protein Hcp [K11903]
- KSS97_12195: type VI secretion system tube protein Hcp [K11903]
- KSS97_13685: Hcp family type VI secretion system effector [K11903]
- KSS97_17575: Hcp family type VI secretion system effector [K11903]
- tssG (KSS97_00340): type VI secretion system baseplate subunit TssG [K11895]
- tssG (KSS97_01520): type VI secretion system baseplate subunit TssG [K11895]
- tssG (KSS97_12180): type VI secretion system baseplate subunit TssG [K11895]
- tssG (KSS97_13745): type VI secretion system baseplate subunit TssG [K11895]
- tssG (KSS97_17555): type VI secretion system baseplate subunit TssG [K11895]
- tssH (KSS97_00345): type VI secretion system ATPase TssH [K11907]
- tssH (KSS97_01525): type VI secretion system ATPase TssH [K11907]
- tssH (KSS97_12175): type VI secretion system ATPase TssH [K11907]
- tssH (KSS97_13690): type VI secretion system ATPase TssH [K11907]
- KSS97_23540: methyl-accepting chemotaxis protein [K13487]
- KSS97_23520: hybrid sensor histidine kinase/response regulator [K13490]
- KSS97_23535: chemotaxis protein CheW [K13488]
- KSS97_23525: chemotaxis protein CheW [K13489]
- KSS97_23515: chemotaxis response regulator protein-glutamate methylesterase [K13491; EC 3.1.1.61]
- KSS97_23510: PleD family two-component system response regulator [K11444; EC 2.7.7.65]
- KSS97_06830: GGDEF domain-containing protein [K21019; EC 2.7.7.65]
- KSS97_04750: diguanylate cyclase [K21021; EC 2.7.7.65]
- KSS97_11350: EAL domain-containing protein [K21023; EC 2.7.7.65]
- KSS97_22280: EAL domain-containing protein [K21024; EC 3.1.4.52]
- KSS97_06240: mannose-1-phosphate guanylyltransferase/mannose-6-phosphate isomerase [K16011; EC 2.7.7.13, 5.3.1.8]
- KSS97_06285: alginate biosynthesis protein Alg44 [K19291; EC 2.4.1.33]
- KSS97_03745: molecular chaperone [K23127]

Compounds on the reference map, across all species:
GTP; 3',5'-Cyclic AMP; N-Butyryl-L-homoserine lactone; 2-Heptyl-3-hydroxy-quinolone; 3',5'-Cyclic diGMP; 5'-Phosphoguanylyl(3'->5')guanosine; 2-Heptyl-4(1H)-quinolone; N-3-Oxo-dodecanoyl-L-homoserine lactone

Related pathways:
- Quorum sensing; Flagellar assembly; Bacterial secretion system
